Pathway: Measles - Tupaia chinensis (Chinese tree shrew)
KEGG pathway tup05162
Organism: Tupaia chinensis (Chinese tree shrew) (Eukaryotes > Animals > Mammals > Scandentia)
Derived from the reference map by orthology, which does not show that the pathway is active here.
Class: Human Diseases > Infectious disease: viral

Measles virus (MV) is highly contagious virus that leads infant death worldwide. Humans are the unique natural reservoir for this virus. MV infection is characterized by virus-induced immune suppression that can lead to increased susceptibility to secondary bacterial and viral infections. The P, V and C proteins act as virulence factors to suppress innate immune response in host by inhibiting signaling for both type I IFN induction and JAK/STAT-mediated interferon-stimulated gene (ISG) induction. Moreover,  H protein expressed on viral particles and binding to SLAM or CD46,  as well as N protein liberated from infected cells and interacting with Fc-gamma R, causes an inhibition of IL-12 synthesis in dendritic cells. IL-12 is a key cytokine inducing cellular immune responses to protect host from the harm caused by pathogenic infections.

Interactions and regulation (reference wiring, genes placed by orthology):
Key: -> activation, -| inhibition, => induced expression, =| repressed expression, --- binding, -+- dissociation, ..> indirect effect, -/- lost interaction, ... state change.
CD46 --- MSN
IFIH1 -> MAVS
MAVS -> TRAF3; CHUK/IKBKB/IKBKG
TRAF3 -> the complex of IKBKE + TBK1
the complex of IKBKE + TBK1 -> IRF3 (phosphorylation)
IRF3 => 102469574 [IFNA] group (102469574 [IFNA], 102472952 [IFNA], 102475056 [IFNA], 102475482 [IFNA], 102475884 [IFNA], 102498386 [IFNA], 106733346 [IFNA]); IFNB1
CHUK/IKBKB/IKBKG -> NFKBIB/NFKBIA
NFKB1/RELA => 102469574 [IFNA] group; IFNB1
TLR2/TLR4 -> MYD88
MYD88 -> IRAK1/IRAK4
IRAK1/IRAK4 -> TRAF6
TRAF6 -> the complex of MAP3K7 + TAB2
the complex of MAP3K7 + TAB2 -> CHUK/IKBKB/IKBKG (phosphorylation)
the complex of MAP3K7 + TAB2 -> MAPK8/MAPK10/MAPK9 (indirect effect)
MAPK8/MAPK10/MAPK9 -> JUN/FOS
JUN/FOS => IL1A/IL1B; IL6 group (IL6, 102490996 [IL6], 106733357 [IL6], 106733358 [IL6], 106733575 [IL6], 106733746 [IL6], 106734037 [IL6], 106734038 [IL6], 106734039 [IL6]); IL12A/IL12B
TLR7/TLR9 -> MYD88
IRAK1/IRAK4 -> IRF7
IRF7 => 102469574 [IFNA] group; IFNB1
IFNB1 group (IFNB1, 102469574 [IFNA], 102472952 [IFNA], 102475056 [IFNA], 102475482 [IFNA], 102475884 [IFNA], 102498386 [IFNA], 106733346 [IFNA]) -> IFNAR1/IFNAR2
IFNAR1/IFNAR2 --- JAK1/TYK2
JAK1/TYK2 -> STAT1/STAT2 (phosphorylation)
STAT1/STAT2 --- IRF9
IRF9 => OAS2/OAS1; ADAR; MX1/MX2; EIF2AK2
RACK1 --- IFNAR1/IFNAR2; STAT1/STAT2
TNFAIP3 -| TRAF6
NFKB1/RELA => IL1A/IL1B; IL6 group; IL12A/IL12B
EIF2AK2 phosphorylates EIF2S1
FASLG -> FAS
FAS -> FADD
FADD -> CASP8
CASP8 -> CASP3/102487119 [CASP3]; BID
BID -> BAX; BAK1
RCHY1 -| TP53 (ubiquitination)
TP73 => BBC3
TRADD -> FADD
BAD -| BCL2; BCL2L1
BCL2 -| BAX; BAK1
102468854 [CYC] group (102468854 [CYC], 102479545 [CYC], 102492983 [CYC], 102496191 [CYC], 102503296 [CYC], 102503343 [CYC], 106733204 [CYC], 106734104 [CYC], 106734874 [CYC], 106735223 [CYC], 106735631 [CYC], 106735729 [CYC], 106735920 [CYC]) -> CASP9
CASP9 -> CASP3/102487119 [CASP3]
APAF1 -> CASP9
CDKN1B -| the complex of CCND1 group (CCND1, CCND2, CCND3, CCNE1, CCNE2) + CDK4/CDK6/CDK2
IL2 -> IL2RA/IL2RB/IL2RG
IL2RA/IL2RB/IL2RG --- JAK1/JAK3
JAK1/JAK3 -> STAT3/STAT5A/STAT5B (phosphorylation)
CD28 -> PIK3R2 group (PIK3R2, PIK3R3, PIK3R1, PIK3CA, PIK3CD, PIK3CB, 106736453 [PIK3CA_B_D]) (indirect effect)
PIK3R2 group -> Phosphatidylinositol-3,4,5-trisphosphate
Phosphatidylinositol-3,4,5-trisphosphate -> AKT2/AKT3/AKT1
AKT2/AKT3/AKT1 -| GSK3B (phosphorylation)
CBLB -| PIK3R2 group (ubiquitination)
SLAMF1 -| IL12A/IL12B (repression)
FCGR2B -| IL12A/IL12B (repression)

Genes:
PIK3CA (102483329): phosphatidylinositol 4,5-bisphosphate 3-kinase catalytic subunit alpha isoform [K00922; EC 2.7.1.153]
PIK3CD (102500530): phosphatidylinositol-4,5-bisphosphate 3-kinase catalytic subunit delta [K00922; EC 2.7.1.153]
PIK3CB (102502163): phosphatidylinositol-4,5-bisphosphate 3-kinase catalytic subunit beta [K00922; EC 2.7.1.153]
106736453: phosphatidylinositol 4,5-bisphosphate 3-kinase catalytic subunit alpha isoform-like [K00922; EC 2.7.1.153]
APAF1 (102476798): apoptotic peptidase activating factor 1 [K02084]
CDK4 (102493291): cyclin dependent kinase 4 [K02089; EC 2.7.11.22]
CDK6 (102488432): cyclin dependent kinase 6 [K02091; EC 2.7.11.22]
BAD (102498069): BCL2 associated agonist of cell death [K02158]
BAX (102471776): BCL2 associated X, apoptosis regulator [K02159]
BCL2 (102474592): BCL2, apoptosis regulator [K02161]
CASP3 (102472926): caspase 3 [K02187; EC 3.4.22.56]
102487119: caspase-3-like [K02187; EC 3.4.22.56]
CDK2 (102500015): cyclin dependent kinase 2 [K02206; EC 2.7.11.22]
FADD (102489799): Fas associated via death domain [K02373]
NFKB1 (102487413): nuclear factor kappa B subunit 1 [K02580]
NFKBIB (102496652): NFKB inhibitor beta [K02581]
PIK3R2 (102469401): phosphoinositide-3-kinase regulatory subunit 2 [K02649]
PIK3R3 (102484444): phosphoinositide-3-kinase regulatory subunit 3 [K02649]
PIK3R1 (102484500): phosphoinositide-3-kinase regulatory subunit 1 [K02649]
GSK3B (102476038): glycogen synthase kinase 3 beta [K03083; EC 2.7.11.26]
CSNK2A1 (102472736): casein kinase 2 alpha 1 [K03097; EC 2.7.11.1]
CSNK2A2 (102488078): casein kinase 2 alpha 2 [K03097; EC 2.7.11.1]
CSNK2B (102470309): casein kinase 2 beta [K03115]
TRADD (102478636): TNFRSF1A associated via death domain [K03171]
TRAF3 (102471499): TNF receptor associated factor 3 [K03174]
TRAF6 (102482652): TNF receptor associated factor 6 [K03175; EC 2.3.2.27]
EIF2S1 (102470650): eukaryotic translation initiation factor 2 subunit alpha [K03237]
EIF3H (102482144): translation initiation factor 3 subunit H [K03247]
HSPA1L (102477173): heat shock protein family A (Hsp70) member 1 like [K03283]
HSPA1A (102477588): heat shock protein family A (Hsp70) member 1A [K03283]
HSPA8 (102488085): heat shock protein family A (Hsp70) member 8 [K03283]
102492021: heat shock cognate 71 kDa protein-like [K03283]
HSPA6 (102498690): heat shock protein family A (Hsp70) member 6 [K03283]
102499912: heat shock cognate 71 kDa protein-like [K03283]
CD46 (102496476): membrane cofactor protein [K04007]
FOS (102491199): Fos proto-oncogene, AP-1 transcription factor subunit [K04379]
IL1A (102475560): interleukin 1 alpha [K04383]
FASLG (102502878): Fas ligand [K04389]
FAS (102476587): Fas cell surface death receptor [K04390]
CASP8 (102498355): caspase 8 [K04398; EC 3.4.22.61]
CASP9 (102470940): caspase 9 [K04399; EC 3.4.22.62]
TAB2 (102478674): TGF-beta-activated kinase 1 and MAP3K7-binding protein 2 [K04404]
MAP3K7 (102477331): mitogen-activated protein kinase kinase kinase 7 [K04427; EC 2.7.11.25]
MAPK8 (102472233): mitogen-activated protein kinase 8 [K04440; EC 2.7.11.24]
MAPK10 (102475730): mitogen-activated protein kinase 10 [K04440; EC 2.7.11.24]
MAPK9 (102497095): mitogen-activated protein kinase 9 [K04440; EC 2.7.11.24]
JUN (102496870): Jun proto-oncogene, AP-1 transcription factor subunit [K04448]
TP53 (102503238): tumor protein p53 [K04451]
AKT2 (102472172): AKT serine/threonine kinase 2 [K04456; EC 2.7.11.1]
AKT3 (102474297): AKT serine/threonine kinase 3 [K04456; EC 2.7.11.1]
AKT1 (102492771): AKT serine/threonine kinase 1 [K04456; EC 2.7.11.1]
CHUK (102501308): conserved helix-loop-helix ubiquitous kinase [K04467; EC 2.7.11.10]
CCND1 (102490651): cyclin D1 [K04503]
IL1B (102475138): interleukin 1 beta [K04519]
BCL2L1 (102486626): BCL2 like 1 [K04570]
STAT3 (102492738): signal transducer and activator of transcription 3 [K04692]
IRF9 (102495534): interferon regulatory factor 9 [K04693]
BID (102477797): BH3 interacting domain death agonist [K04726]
MYD88 (102499350): myeloid differentiation primary response 88 [K04729]
IRAK1 (102473549): interleukin 1 receptor associated kinase 1 [K04730; EC 2.7.11.1]
IRAK4 (102490347): interleukin 1 receptor associated kinase 4 [K04733; EC 2.7.11.1]
NFKBIA (102494635): NFKB inhibitor alpha [K04734]
RELA (102490451): RELA proto-oncogene, NF-kB subunit [K04735]
IL2RA (102503225): interleukin 2 receptor subunit alpha [K05068]
IL2RB (102467660): interleukin 2 receptor subunit beta [K05069]
IL2RG (102476004): interleukin 2 receptor subunit gamma [K05070]
IFNAR1 (102480854): interferon alpha and beta receptor subunit 1 [K05130]
IFNAR2 (102477904): interferon alpha and beta receptor subunit 2 [K05131]
TLR7 (102467662): toll like receptor 7 [K05404]
102490996: interleukin 6 [K05405]
IL6 (102496137): interleukin-6 [K05405]
106733357: interleukin 6 [K05405]
106733358: interleukin 6 [K05405]
106733575: interleukin 6 [K05405]
106733746: interleukin 6 [K05405]
106734037: interleukin 6 [K05405]
106734038: interleukin 6 [K05405]
106734039: interleukin 6 [K05405]
IL12A (102493627): interleukin 12A [K05406]
TBK1 (102484078): TANK binding kinase 1 [K05410; EC 2.7.11.10]
IRF3 (102489835): interferon regulatory factor 3 [K05411]
102469574: interferon alpha [K05414]
102472952: interferon alpha [K05414]
102475056: interferon alpha [K05414]
102475482: interferon alpha [K05414]
102475884: interferon alpha [K05414]
102498386: interferon alpha [K05414]
106733346: interferon alpha [K05414]
IFNB1 (102493858): interferon beta 1 [K05415]
IL12B (102499876): interleukin 12B [K05425]
IL2 (102478615): interleukin 2 [K05429]
MSN (102493334): moesin [K05763]
CD3D (102498607): T-cell surface glycoprotein CD3 delta chain [K06450]
CD3E (102499022): T-cell surface glycoprotein CD3 epsilon chain [K06451]
CD3G (102498196): T-cell surface glycoprotein CD3 gamma chain [K06452]
CD28 (102483105): CD28 molecule [K06470]
SLAMF1 (102477584): signaling lymphocytic activation molecule family member 1 [K06536]
CD209 (102477761): CD209 molecule [K06563]
CDKN1B (102501235): cyclin dependent kinase inhibitor 1B [K06624]
CCNE1 (102468317): cyclin E1 [K06626]
CCNE2 (102492088): cyclin E2 [K06626]
IKBKB (102467954): inhibitor of nuclear factor kappa B kinase subunit beta [K07209; EC 2.7.11.10]
IKBKG (102476758): inhibitor of nuclear factor kappa B kinase subunit gamma [K07210]
IKBKE (102481203): inhibitor of nuclear factor kappa B kinase subunit epsilon [K07211; EC 2.7.11.10]
102470219: ras-related protein Rab-9A-like [K07899]
RAB9A (102499380): RAB9A, member RAS oncogene family [K07899]
RAB9B (102490571): RAB9B, member RAS oncogene family [K07900]
102468854: cytochrome c [K08738]
102479545: cytochrome c [K08738]
102492983: cytochrome c [K08738]
102496191: cytochrome c [K08738]
102503296: cytochrome c [K08738]
102503343: cytochrome c [K08738]
106733204: cytochrome c [K08738]
106734104: cytochrome c [K08738]
106734874: cytochrome c [K08738]
106735223: cytochrome c [K08738]
106735631: cytochrome c [K08738]
106735729: cytochrome c [K08738]
106735920: cytochrome c [K08738]
IRF7 (102487659): interferon regulatory factor 7 [K09447]
BBC3 (102499950): BCL2 binding component 3 [K10132]
RCHY1 (102478505): ring finger and CHY zinc finger domain containing 1 [K10144; EC 2.3.2.27]
TP73 (102492504): tumor protein p73 [K10148]
CCND2 (102479902): cyclin D2 [K10151]
CCND3 (102499577): cyclin D3 [K10152]
TLR2 (102482498): toll like receptor 2 [K10159]
TLR4 (102501464): toll like receptor 4 [K10160]
TLR9 (102500591): toll like receptor 9 [K10161]
102468690: T cell receptor alpha chain V region [K10784]
102478258: T cell receptor alpha chain V region [K10784]
102498024: T cell receptor alpha chain V region [K10784]
102481630: T-cell receptor beta chain V region [K10785]
102483735: T-cell receptor beta chain V region [K10785]
102485402: T-cell receptor beta chain V region [K10785]
102486266: T-cell receptor beta chain V region [K10785]
JAK1 (102471806): Janus kinase 1 [K11217; EC 2.7.10.2]
JAK3 (102471949): Janus kinase 3 [K11218; EC 2.7.10.2]
TYK2 (102493753): tyrosine kinase 2 [K11219; EC 2.7.10.2]
STAT1 (102476590): signal transducer and activator of transcription 1 [K11220]
STAT2 (102477989): signal transducer and activator of transcription 2 [K11221]
STAT5A (102481444): signal transducer and activator of transcription 5A [K11223]
STAT5B (102492323): signal transducer and activator of transcription 5B [K11224]
TNFAIP3 (102477224): TNF alpha induced protein 3 [K11859; EC 3.4.19.12]
FCGR2B (102500089): Fc fragment of IgG receptor IIb [K12560]
IFIH1 (102476561): interferon induced with helicase C domain 1 [K12647; EC 5.6.2.6]
MAVS (102475194): mitochondrial antiviral signaling protein [K12648]
ADAR (102485185): adenosine deaminase, RNA specific [K12968; EC 3.5.4.37]
BAK1 (102476690): BCL2 antagonist/killer 1 [K14021]
OAS2 (102495865): 2'-5'-oligoadenylate synthetase 2 [K14216; EC 2.7.7.84]
OAS1 (106735200): 2'-5'-oligoadenylate synthetase 1 [K14216; EC 2.7.7.84]
RACK1 (102493500): guanine nucleotide-binding protein subunit beta-2-like 1 protein [K14753]
MX1 (102489673): MX dynamin like GTPase 1 [K14754]
MX2 (102490080): MX dynamin like GTPase 2 [K14754]
EIF2AK2 (102469861): eukaryotic translation initiation factor 2 alpha kinase 2 [K16195; EC 2.7.11.1]
CBLB (102485272): Cbl proto-oncogene B [K22517; EC 2.3.2.27]
